CTP biosynthesis via salvage pathway in Anopheles culicifacies

Class: Pyrimidine metabolism. Proteins placed by automatic annotation (unreviewed entries).

Sub-pathway: CTP from cytidine
Step 1 of 3: uridine/cytidine kinase (EC 2.7.1.48). Genes: ACUA019913 (A0A182MJN7), ACUA027845 (A0A182MWB7)
  cytidine + ATP = CMP + ADP + H(+) [RHEA:24674]
  uridine + ATP = UMP + ADP + H(+) [RHEA:16825]
